Organism: Thiogranum longum. Proteins placed by automatic annotation (unreviewed entries).

Member: D-alanine--D-alanine ligase (EC 6.3.2.4). Genes: ddl (DFR30_0547, A0A4R1HDG7)
  2 D-alanine + ATP = D-alanyl-D-alanine + ADP + phosphate + H(+) [RHEA:11224]
Member: UDP-N-acetylmuramate dehydrogenase (EC 1.3.1.98). Genes: murB (DFR30_0546, A0A4R1H7Y0)
  UDP-N-acetyl-alpha-D-muramate + NADP(+) = UDP-N-acetyl-3-O-(1-carboxyvinyl)-alpha-D-glucosamine + NADPH + H(+) [RHEA:12248]
Member: UDP-N-acetylmuramoyl-L-alanine--D-glutamate ligase (EC 6.3.2.9). Genes: murD (DFR30_0541, A0A4R1H9Z7)
  UDP-N-acetyl-alpha-D-muramoyl-L-alanine + D-glutamate + ATP = UDP-N-acetyl-alpha-D-muramoyl-L-alanyl-D-glutamate + ADP + phosphate + H(+) [RHEA:16429]
Member: UDP-N-acetylglucosamine 1-carboxyvinyltransferase (EC 2.5.1.7). Genes: murA (DFR30_2382, A0A4R1HCC0)
  phosphoenolpyruvate + UDP-N-acetyl-alpha-D-glucosamine = UDP-N-acetyl-3-O-(1-carboxyvinyl)-alpha-D-glucosamine + phosphate [RHEA:18681]
Member: UDP-N-acetylmuramate--L-alanine ligase (EC 6.3.2.8). Genes: murC (DFR30_0544, A0A4V2PGL4)
  UDP-N-acetyl-alpha-D-muramate + L-alanine + ATP = UDP-N-acetyl-alpha-D-muramoyl-L-alanine + ADP + phosphate + H(+) [RHEA:23372]
Member: UDP-N-acetylmuramoyl-L-alanyl-D-glutamate--2,6-diaminopimelate ligase (EC 6.3.2.13). Genes: murE (DFR30_0538, A0A4R1HAY6)
  UDP-N-acetyl-alpha-D-muramoyl-L-alanyl-D-glutamate + meso-2,6-diaminopimelate + ATP = UDP-N-acetyl-alpha-D-muramoyl-L-alanyl-gamma-D-glutamyl-meso-2,6-diaminopimelate + ADP + phosphate + H(+) [RHEA:23676]
Member: peptidoglycan glycosyltransferase (EC 2.4.99.28). Genes: ftsW (DFR30_0542, A0A4R1H6F7), DFR30_1756 (A0A4R1HAU9), mrdB (DFR30_2539, A0A4R1HBA7), DFR30_0239 (A0A4R1HCS0)
  [GlcNAc-(1->4)-Mur2Ac(oyl-L-Ala-gamma-D-Glu-L-Lys-D-Ala-D-Ala)](n)-di-trans,octa-cis-undecaprenyl diphosphate + beta-D-GlcNAc-(1->4)-Mur2Ac(oyl-L-Ala-gamma-D-Glu-L-Lys-D-Ala-D-Ala)-di-trans,octa-cis-undecaprenyl diphosphate = [GlcNAc-(1->4)-Mur2Ac(oyl-L-Ala-gamma-D-Glu-L-Lys-D-Ala-D-Ala)](n+1)-di-trans,octa-cis-undecaprenyl diphosphate + di-trans,octa-cis-undecaprenyl diphosphate + H(+) [RHEA:23708]
Member: UDP-N-acetylmuramoyl-tripeptide--D-alanyl-D-alanine ligase (EC 6.3.2.10). Genes: murF (DFR30_0539, A0A4R1H9V4)
  D-alanyl-D-alanine + UDP-N-acetyl-alpha-D-muramoyl-L-alanyl-gamma-D-glutamyl-meso-2,6-diaminopimelate + ATP = UDP-N-acetyl-alpha-D-muramoyl-L-alanyl-gamma-D-glutamyl-meso-2,6-diaminopimeloyl-D-alanyl-D-alanine + ADP + phosphate + H(+) [RHEA:28374]
Member: phospho-N-acetylmuramoyl-pentapeptide-transferase (EC 2.7.8.13). Genes: mraY (DFR30_0540, A0A4R1HJA8)
  UDP-N-acetyl-alpha-D-muramoyl-L-alanyl-gamma-D-glutamyl-meso-2,6-diaminopimeloyl-D-alanyl-D-alanine + di-trans,octa-cis-undecaprenyl phosphate = di-trans,octa-cis-undecaprenyl diphospho-N-acetyl-alpha-D-muramoyl-L-alanyl-D-glutamyl-meso-2,6-diaminopimeloyl-D-alanyl-D-alanine + UMP [RHEA:28386]
Member: undecaprenyldiphospho-muramoylpentapeptide beta-N-acetylglucosaminyltransferase (EC 2.4.1.227). Genes: murG (DFR30_0543, A0A4R1HAV6)
  di-trans,octa-cis-undecaprenyl diphospho-N-acetyl-alpha-D-muramoyl-L-alanyl-D-glutamyl-meso-2,6-diaminopimeloyl-D-alanyl-D-alanine + UDP-N-acetyl-alpha-D-glucosamine = di-trans,octa-cis-undecaprenyl diphospho-[N-acetyl-alpha-D-glucosaminyl-(1->4)]-N-acetyl-alpha-D-muramoyl-L-alanyl-D-glutamyl-meso-2,6-diaminopimeloyl-D-alanyl-D-alanine + UDP + H(+) [RHEA:31227]
Other members. Genes: DFR30_1671 (A0A4R1HCU5), ftsI (DFR30_0537, A0A4R1HDF9), murJ (DFR30_2451, A0A4R1HFL9), DFR30_2542 (A0A4R1HG59), mrdA (DFR30_2538, A0A4V2PH36)

Pathway: peptidoglycan biosynthesis (cell wall biogenesis) in Thiogranum longum.
